# beta-Lactam resistance - Chitinophaga pollutisoli
KEGG pathway cpol01501
Organism: Chitinophaga pollutisoli (Prokaryotes > Bacteria > Bacteroidota > Chitinophaga)
Derived from the reference map by orthology, which does not show that the pathway is active here.
Only part of this genome's gene assignments is listed here.
Class: Human Diseases > Drug resistance: antimicrobial

## Interactions and regulation (reference wiring, genes placed by orthology)
- Key: -> activation, -| inhibition, => induced expression, =| repressed expression, --- binding, -+- dissociation, ..> indirect effect, -/- lost interaction, ... state change.
- WJU16_14335 [oxa] -| beta-Lactam antibiotics
- beta-Lactam antibiotics -| mrdA; WJU16_10885 [tolC]/WJU16_13165 [tolC]/WJU16_16205 [tolC]
- bla -| beta-Lactam antibiotics

## Genes
- mrdA (WJU16_15675): penicillin-binding protein 2 [K05515; EC 3.4.16.4]
- WJU16_10885: TolC family protein [K12340]
- WJU16_13165: TolC family protein [K12340]
- WJU16_16205: TolC family protein [K12340]
- bla (WJU16_15605): beta-lactamase class A [K17836; EC 3.5.2.6]
- WJU16_14335: penicillin-binding transpeptidase domain-containing protein [K17838; EC 3.5.2.6]

## Modules complete in this genome
- beta-Lactam resistance, Bla system (M00627)
